Pathway: Other glycan degradation - Blautia massiliensis
KEGG pathway bmas00511
Organism: Blautia massiliensis (Prokaryotes > Bacteria > Clostridia > Blautia)
Projected from a reference pathway through KEGG orthologs, so not all of it need apply to this organism.
Class: Metabolism > Glycan biosynthesis and metabolism

[Genes]
* LK422_12385: DUF4981 domain-containing protein [K01190; EC 3.2.1.23]
* LK422_14320: DUF4981 domain-containing protein [K01190; EC 3.2.1.23]
* LK422_08435: beta-N-acetylhexosaminidase [K12373; EC 3.2.1.52]
* LK422_15850: glycoside hydrolase family 2 protein [K01192; EC 3.2.1.25]
* LK422_00415: alpha-L-fucosidase [K01206; EC 3.2.1.51]
* LK422_00435: alpha-L-fucosidase [K01206; EC 3.2.1.51]
* LK422_16790: alpha-L-fucosidase [K01206; EC 3.2.1.51]
* LK422_16795: alpha-L-fucosidase [K01206; EC 3.2.1.51]
